Protein lipoylation via exogenous pathway in Plasmodium vivax Sal-1

Class: Protein modification. Proteins placed by automatic annotation (unreviewed entries).

Sub-pathway: protein N(6)-(lipoyl)lysine from lipoate
Step 1 of 2: lipoate--protein ligase (EC 6.3.1.20). Genes: PVX_122550 (A5JZD5)
  L-lysyl-[lipoyl-carrier protein] + (R)-lipoate + ATP = N(6)-[(R)-lipoyl]-L-lysyl-[lipoyl-carrier protein] + AMP + diphosphate + H(+) [RHEA:49288]
